EMBL GEMs Tistlia consotensis USBA 355: Putative Transporters
Organism: Tistlia consotensis USBA 355
3 reactions and 1 gene.
The model file names no subsystems; reactions are grouped by the subsystem or pathway that their identifiers have in BiGG, VMH, KEGG or MetaCyc, so a group may be only a fragment of its pathway.

- D-Galactarate [extracellular space] + H+ [extracellular space] ⇌ D-Galactarate [cytosol] + H+ [cytosol]. D-galactarte transport via proton symport, reversible, no gene assigned.
- 3-hydroxycinnamic acid [extracellular space] + H+ [extracellular space] ⇌ 3-hydroxycinnamic acid [cytosol] + H+ [cytosol]. 3-hydroxycinnamic acid transport via proton symport, reversible, no gene assigned.
- H+ [extracellular space] + Phenylpropanoate [extracellular space] ⇌ H+ [cytosol] + Phenylpropanoate [cytosol]. 3-phenylpropionate transport via proton symport, reversible, encoded by WP_085126968.1.